IMP biosynthesis via salvage pathway in Crypturellus soui

Class: Purine metabolism. Proteins placed by automatic annotation (unreviewed entries).

Other members. Genes: Ampd3 (CRYSOU_R01968, A0A7K4K1J2), Ampd2_0 (CRYSOU_R04992, A0A7K4K9Q6), Ampd1 (CRYSOU_R13695, A0A7K4KUU8)
